N(7)-methylguanine-tRNA biosynthesis in Eubacterium uniforme

Class: tRNA modification. Proteins placed by automatic annotation (unreviewed entries).

Member: tRNA (guanine(46)-N(7))-methyltransferase (EC 2.1.1.33). Genes: trmB (SAMN02745111_00809, A0A1T4VFP7)
  guanosine(46) in tRNA + S-adenosyl-L-methionine = N(7)-methylguanosine(46) in tRNA + S-adenosyl-L-homocysteine [RHEA:42708]
